Gluconeogenesis in Streptomyces clavuligerus

Class: Carbohydrate biosynthesis. Proteins placed by automatic annotation (unreviewed entries).

Member: phosphoenolpyruvate carboxykinase (GTP) (EC 4.1.1.32). Genes: pckG (SCLAV_3873, B5GST0)
  oxaloacetate + GTP = phosphoenolpyruvate + GDP + CO2 [RHEA:10388]
Member: fructose-bisphosphatase (EC 3.1.3.11). Genes: glpX (SCLAV_3951, B5GTU7)
  beta-D-fructose 1,6-bisphosphate + H2O = beta-D-fructose 6-phosphate + phosphate [RHEA:11064]
Member: glucose-6-phosphate isomerase (EC 5.3.1.9). Genes: pgi (SCLAV_1142, E2PYJ8)
  alpha-D-glucose 6-phosphate = beta-D-fructose 6-phosphate [RHEA:11816]
Member: triose-phosphate isomerase (EC 5.3.1.1). Genes: tpiA (SCLAV_1146, E2PYK2)
  D-glyceraldehyde 3-phosphate = dihydroxyacetone phosphate [RHEA:18585]
